Organism: Isoptericola dokdonensis DS-3. Proteins placed by automatic annotation (unreviewed entries).

Member: tRNA (guanine(46)-N(7))-methyltransferase (EC 2.1.1.33). Genes: trmB (I598_1198, A0A168F169)
  guanosine(46) in tRNA + S-adenosyl-L-methionine = N(7)-methylguanosine(46) in tRNA + S-adenosyl-L-homocysteine [RHEA:42708]

Pathway: N(7)-methylguanine-tRNA biosynthesis (trna modification) in Isoptericola dokdonensis DS-3.
